Keratan sulfate degradation in Mus musculus
Subsystem of 10090 (GEMsforTrophicLevels), a genome-scale metabolic model of Mus musculus. It holds 76 reactions and 13 genes.

reaction | equation | compartment | EC | gene rule | PMID
HMR_7373 | H2O + keratan sulfate I → 6-deoxy-L-galactose + keratan sulfate I, degradation product 1 | extracellular | 3.2.1.51 | Fuca2 or Fuca1 | -
HMR_7375 | H2O + keratan sulfate I → 6-deoxy-L-galactose + keratan sulfate I, degradation product 1 | lysosome | 3.2.1.51 | Fuca2 or Fuca1 | -
HMR_7376 | H2O + keratan sulfate I, degradation product 1 → [protein]-L-asparagine + keratan sulfate I, degradation product 2 | lysosome | 3.5.1.26 | Aga | -
HMR_7377 | H2O + keratan sulfate I, degradation product 2 → keratan sulfate I, degradation product 3 + N-acetylglucosamine | lysosome | 3.2.1.96 | Engase | -
HMR_7378 | H2O + keratan sulfate I, degradation product 3 → keratan sulfate I, degradation product 4 + N-acetylneuraminate | lysosome | 3.1.6.4, 3.2.1.18, 3.2.1.23, 3.4.16.5 | Neu1 and Galns and Ctsa and Glb1 | -
HMR_7379 | H2O + keratan sulfate I, degradation product 4 → H+ + keratan sulfate I, degradation product 5 + sulfate | lysosome | 3.1.6.4, 3.2.1.18, 3.2.1.23, 3.4.16.5 | Neu1 and Galns and Ctsa and Glb1 | -
HMR_7380 | 2 H2O + keratan sulfate I, degradation product 5 → 2 galactose + keratan sulfate I, degradation product 6 | lysosome | 3.1.6.4, 3.2.1.18, 3.2.1.23, 3.4.16.5 | Neu1 and Galns and Ctsa and Glb1 | -
HMR_7381 | H2O + keratan sulfate I, degradation product 6 → H+ + keratan sulfate I, degradation product 7 + sulfate | lysosome | 3.1.6.14 | Gns | -
HMR_7383 | 2 H2O + keratan sulfate I, degradation product 7 → keratan sulfate I, degradation product 8 + 2 N-acetylglucosamine | lysosome | 3.2.1.52 | Hexb or Hexa or Hexd | -
HMR_7384 | H2O + keratan sulfate I, degradation product 8 → galactose + keratan sulfate I, degradation product 9 | lysosome | 3.1.6.4, 3.2.1.18, 3.2.1.23, 3.4.16.5 | Neu1 and Galns and Ctsa and Glb1 | -
HMR_7385 | H2O + keratan sulfate I, degradation product 9 → H+ + keratan sulfate I, degradation product 10 + sulfate | lysosome | 3.1.6.14 | Gns | -
HMR_7386 | H2O + keratan sulfate I, degradation product 10 → keratan sulfate I, degradation product 11 + N-acetylglucosamine | lysosome | 3.2.1.52 | Hexb or Hexa or Hexd | -
HMR_7388 | H2O + keratan sulfate I, degradation product 11 → galactose + keratan sulfate I, degradation product 12 | lysosome | 3.1.6.4, 3.2.1.18, 3.2.1.23, 3.4.16.5 | Neu1 and Galns and Ctsa and Glb1 | -
HMR_7389 | H2O + keratan sulfate I, degradation product 12 → H+ + keratan sulfate I, degradation product 13 + sulfate | lysosome | 3.1.6.14 | Gns | -
HMR_7390 | H2O + keratan sulfate I, degradation product 13 → keratan sulfate I, degradation product 14 + N-acetylglucosamine | lysosome | 3.2.1.52 | Hexb or Hexa or Hexd | -
HMR_7392 | H2O + keratan sulfate I, degradation product 14 → galactose + keratan sulfate I, degradation product 15 | lysosome | 3.1.6.4, 3.2.1.18, 3.2.1.23, 3.4.16.5 | Neu1 and Galns and Ctsa and Glb1 | -
HMR_7393 | H2O + keratan sulfate I, degradation product 15 → H+ + keratan sulfate I, degradation product 16 + sulfate | lysosome | 3.1.6.14 | Gns | -
HMR_7394 | H2O + keratan sulfate I, degradation product 16 → keratan sulfate I, degradation product 17 + N-acetylglucosamine | lysosome | 3.2.1.52 | Hexb or Hexa or Hexd | -
HMR_7396 | H2O + keratan sulfate I, degradation product 17 → galactose + keratan sulfate I, degradation product 18 | lysosome | 3.1.6.4, 3.2.1.18, 3.2.1.23, 3.4.16.5 | Neu1 and Galns and Ctsa and Glb1 | -
HMR_7397 | H2O + keratan sulfate I, degradation product 18 → H+ + keratan sulfate I, degradation product 19 + sulfate | lysosome | 3.1.6.14 | Gns | -
HMR_7399 | H2O + keratan sulfate I, degradation product 19 → keratan sulfate I, degradation product 20 + N-acetylglucosamine | lysosome | 3.2.1.52 | Hexb or Hexa or Hexd | -
HMR_7400 | H2O + keratan sulfate I, degradation product 20 → galactose + keratan sulfate I, degradation product 21 | lysosome | 3.1.6.4, 3.2.1.18, 3.2.1.23, 3.4.16.5 | Neu1 and Galns and Ctsa and Glb1 | -
HMR_7401 | H2O + keratan sulfate I, degradation product 21 → H+ + keratan sulfate I, degradation product 22 + sulfate | lysosome | 3.1.6.14 | Gns | -
HMR_7402 | H2O + keratan sulfate I, degradation product 22 → keratan sulfate I, degradation product 23 + N-acetylglucosamine | lysosome | 3.2.1.52 | Hexb or Hexa or Hexd | -
HMR_7404 | H2O + keratan sulfate I, degradation product 23 → galactose + keratan sulfate I, degradation product 24 | lysosome | 3.1.6.4, 3.2.1.18, 3.2.1.23, 3.4.16.5 | Neu1 and Galns and Ctsa and Glb1 | -
HMR_7405 | H2O + keratan sulfate I, degradation product 24 → H+ + keratan sulfate I, degradation product 25 + sulfate | lysosome | 3.1.6.14 | Gns | -
HMR_7406 | H2O + keratan sulfate I, degradation product 25 → keratan sulfate I, degradation product 26 + N-acetylglucosamine | lysosome | 3.2.1.52 | Hexb or Hexa or Hexd | -
HMR_7408 | H2O + keratan sulfate I, degradation product 26 → galactose + keratan sulfate I, degradation product 27 | lysosome | 3.1.6.4, 3.2.1.18, 3.2.1.23, 3.4.16.5 | Neu1 and Galns and Ctsa and Glb1 | -
HMR_7409 | H2O + keratan sulfate I, degradation product 27 → H+ + keratan sulfate I, degradation product 28 + sulfate | lysosome | 3.1.6.14 | Gns | -
HMR_7410 | H2O + keratan sulfate I, degradation product 28 → keratan sulfate I, degradation product 29 + N-acetylglucosamine | lysosome | 3.2.1.52 | Hexb or Hexa or Hexd | -
HMR_7412 | H2O + keratan sulfate I, degradation product 29 → galactose + keratan sulfate I, degradation product 30 | lysosome | 3.1.6.4, 3.2.1.18, 3.2.1.23, 3.4.16.5 | Neu1 and Galns and Ctsa and Glb1 | -
HMR_7413 | H2O + keratan sulfate I, degradation product 30 → H+ + keratan sulfate I, degradation product 31 + sulfate | lysosome | 3.1.6.14 | Gns | -
HMR_7414 | H2O + keratan sulfate I, degradation product 31 → keratan sulfate I, degradation product 32 + N-acetylglucosamine | lysosome | 3.2.1.52 | Hexb or Hexa or Hexd | -
HMR_7416 | H2O + keratan sulfate I, degradation product 32 → galactose + keratan sulfate I, degradation product 33 | lysosome | 3.1.6.4, 3.2.1.18, 3.2.1.23, 3.4.16.5 | Neu1 and Galns and Ctsa and Glb1 | -
HMR_7417 | H2O + keratan sulfate I, degradation product 33 → H+ + keratan sulfate I, degradation product 34 + sulfate | lysosome | 3.1.6.14 | Gns | -
HMR_7419 | H2O + keratan sulfate I, degradation product 34 → keratan sulfate I, degradation product 35 + N-acetylglucosamine | lysosome | 3.2.1.52 | Hexb or Hexa or Hexd | -
HMR_7420 | H2O + keratan sulfate I, degradation product 35 → galactose + keratan sulfate I, degradation product 36 | lysosome | 3.1.6.4, 3.2.1.18, 3.2.1.23, 3.4.16.5 | Neu1 and Galns and Ctsa and Glb1 | -
HMR_7421 | H2O + keratan sulfate I, degradation product 36 → H+ + keratan sulfate I, degradation product 37 + sulfate | lysosome | 3.1.6.14 | Gns | -
HMR_7422 | H2O + keratan sulfate I, degradation product 37 → keratan sulfate I, degradation product 38 + N-acetylglucosamine | lysosome | 3.2.1.52 | Hexb or Hexa or Hexd | -
HMR_7424 | H2O + keratan sulfate I, degradation product 38 → galactose + keratan sulfate I, degradation product 39 | lysosome | 3.1.6.4, 3.2.1.18, 3.2.1.23, 3.4.16.5 | Neu1 and Galns and Ctsa and Glb1 | -
HMR_7425 | H2O + keratan sulfate I, degradation product 39 → keratan sulfate I, degradation product 40 + N-acetylglucosamine | lysosome | 3.2.1.52 | Hexb or Hexa or Hexd | -
HMR_7426 | H2O + keratan sulfate I, degradation product 40 → galactose + keratan sulfate I, degradation product 41 | lysosome | 3.1.6.4, 3.2.1.18, 3.2.1.23, 3.4.16.5 | Neu1 and Galns and Ctsa and Glb1 | -
HMR_7427 | H2O + keratan sulfate I, degradation product 41 → (alpha-D-mannosyl)2-beta-D-mannosyl-N-acetylglucosamine + N-acetylglucosamine | lysosome | 3.2.1.52 | Hexb or Hexa or Hexd | -
HMR_7423 | 2 H2O + keratan sulfate I, degradation product 36 → H+ + keratan sulfate I, degradation product 38 + N-acetylglucosamine + sulfate | lysosome | 3.2.1.52 | Hexb or Hexa or Hexd | -
HMR_7418 | 2 H2O + keratan sulfate I, degradation product 33 → H+ + keratan sulfate I, degradation product 35 + N-acetylglucosamine + sulfate | lysosome | 3.2.1.52 | Hexb or Hexa or Hexd | -
HMR_7415 | 2 H2O + keratan sulfate I, degradation product 30 → H+ + keratan sulfate I, degradation product 32 + N-acetylglucosamine + sulfate | lysosome | 3.2.1.52 | Hexb or Hexa or Hexd | -
HMR_7411 | 2 H2O + keratan sulfate I, degradation product 27 → H+ + keratan sulfate I, degradation product 29 + N-acetylglucosamine + sulfate | lysosome | 3.2.1.52 | Hexb or Hexa or Hexd | -
HMR_7407 | 2 H2O + keratan sulfate I, degradation product 24 → H+ + keratan sulfate I, degradation product 26 + N-acetylglucosamine + sulfate | lysosome | 3.2.1.52 | Hexb or Hexa or Hexd | -
HMR_7403 | 2 H2O + keratan sulfate I, degradation product 21 → H+ + keratan sulfate I, degradation product 23 + N-acetylglucosamine + sulfate | lysosome | 3.2.1.52 | Hexb or Hexa or Hexd | -
HMR_7398 | 2 H2O + keratan sulfate I, degradation product 18 → H+ + keratan sulfate I, degradation product 20 + N-acetylglucosamine + sulfate | lysosome | 3.2.1.52 | Hexb or Hexa or Hexd | -
HMR_7395 | 2 H2O + keratan sulfate I, degradation product 15 → H+ + keratan sulfate I, degradation product 17 + N-acetylglucosamine + sulfate | lysosome | 3.2.1.52 | Hexb or Hexa or Hexd | -
HMR_7391 | 2 H2O + keratan sulfate I, degradation product 12 → H+ + keratan sulfate I, degradation product 14 + N-acetylglucosamine + sulfate | lysosome | 3.2.1.52 | Hexb or Hexa or Hexd | -
HMR_7387 | 2 H2O + keratan sulfate I, degradation product 9 → H+ + keratan sulfate I, degradation product 11 + N-acetylglucosamine + sulfate | lysosome | 3.2.1.52 | Hexb or Hexa or Hexd | -
HMR_7382 | 3 H2O + keratan sulfate I, degradation product 6 → H+ + keratan sulfate I, degradation product 8 + 2 N-acetylglucosamine + sulfate | lysosome | 3.2.1.52 | Hexb or Hexa or Hexd | -
HMR_7455 | H2O + keratan sulfate II (core 2-linked) → keratan sulfate II (core 2-linked), degradation product 1 + N-acetylneuraminate | lysosome | 3.1.6.4, 3.2.1.18, 3.2.1.23, 3.4.16.5 | Neu1 and Galns and Ctsa and Glb1 | -
HMR_7456 | H2O + keratan sulfate II (core 2-linked), degradation product 1 → H+ + keratan sulfate II (core 2-linked), degradation product 2 + sulfate | lysosome | 3.1.6.4, 3.2.1.18, 3.2.1.23, 3.4.16.5 | Neu1 and Galns and Ctsa and Glb1 | -
HMR_7457 | 2 H2O + keratan sulfate II (core 2-linked), degradation product 2 → 2 galactose + keratan sulfate II (core 2-linked), degradation product 3 | lysosome | 3.1.6.4, 3.2.1.18, 3.2.1.23, 3.4.16.5 | Neu1 and Galns and Ctsa and Glb1 | -
HMR_7458 | H2O + keratan sulfate II (core 2-linked), degradation product 3 → H+ + keratan sulfate II (core 2-linked), degradation product 4 + sulfate | lysosome | 3.1.6.14 | Gns | -
HMR_7460 | H2O + keratan sulfate II (core 2-linked), degradation product 4 → keratan sulfate II (core 2-linked), degradation product 5 + N-acetylglucosamine | lysosome | 3.2.1.52 | Hexb or Hexa or Hexd | -
HMR_7461 | H2O + keratan sulfate II (core 2-linked), degradation product 5 → galactose + keratan sulfate II (core 2-linked), degradation product 6 | lysosome | 3.1.6.4, 3.2.1.18, 3.2.1.23, 3.4.16.5 | Neu1 and Galns and Ctsa and Glb1 | -
HMR_7462 | 2 H2O + keratan sulfate II (core 2-linked), degradation product 6 → H+ + keratan sulfate II (core 2-linked), degradation product 8 + N-acetylglucosamine + sulfate | lysosome | 3.2.1.52 | Hexb or Hexa or Hexd | -
HMR_7465 | H2O + keratan sulfate II (core 2-linked), degradation product 8 → galactose + keratan sulfate II (core 2-linked), degradation product 9 | lysosome | 3.1.6.4, 3.2.1.18, 3.2.1.23, 3.4.16.5 | Neu1 and Galns and Ctsa and Glb1 | -
HMR_7466 | H2O + keratan sulfate II (core 2-linked), degradation product 9 → F1alpha + N-acetylglucosamine | lysosome | 3.2.1.52 | Hexb or Hexa or Hexd | -
HMR_7467 | F1alpha + H2O → core 6 + galactose | lysosome | 3.1.6.4, 3.2.1.18, 3.2.1.23, 3.4.16.5 | Neu1 and Galns and Ctsa and Glb1 | -
HMR_7468 | core 6 + H2O → N-acetylglucosamine + Tn-antigen | lysosome | - | - | -
Alpha-N-Acetylgalactosaminidase | H+ + Tn-antigen + UDP → [protein]-L-serine + UDP-N-acetyl-D-galactosamine | lysosome | 3.2.1.49 | Naga | -
N-Acetylgalactosaminidase, Alpha- | H+ + Tn-antigen + UDP → UDP-N-acetyl-D-galactosamine + Protein-Linked Serine Or Threonine Residue (O-Glycosylation Site) | lysosome | 3.2.1.49 | Naga | 2174888, 2551294
HMR_7463 | H2O + keratan sulfate II (core 2-linked), degradation product 6 → H+ + keratan sulfate II (core 2-linked), degradation product 7 + sulfate | lysosome | 3.1.6.14 | Gns | -
HMR_7464 | H2O + keratan sulfate II (core 2-linked), degradation product 7 → keratan sulfate II (core 2-linked), degradation product 8 + N-acetylglucosamine | lysosome | 3.2.1.52 | Hexb or Hexa or Hexd | -
HMR_7459 | 2 H2O + keratan sulfate II (core 2-linked), degradation product 3 → H+ + keratan sulfate II (core 2-linked), degradation product 5 + N-acetylglucosamine + sulfate | lysosome | 3.2.1.52 | Hexb or Hexa or Hexd | -
HMR_7484 | H2O + keratan sulfate II (core 4-linked) → keratan sulfate II (core 4-linked), degradation product 1 + N-acetylneuraminate | lysosome | 3.1.6.4, 3.2.1.18, 3.2.1.23, 3.4.16.5 | Neu1 and Galns and Ctsa and Glb1 | -
HMR_7485 | H2O + keratan sulfate II (core 4-linked), degradation product 1 → H+ + keratan sulfate II (core 4-linked), degradation product 2 + sulfate | lysosome | 3.1.6.4, 3.2.1.18, 3.2.1.23, 3.4.16.5 | Neu1 and Galns and Ctsa and Glb1 | -
HMR_7486 | 2 H2O + keratan sulfate II (core 4-linked), degradation product 2 → 2 galactose + keratan sulfate II (core 4-linked), degradation product 3 | lysosome | 3.1.6.4, 3.2.1.18, 3.2.1.23, 3.4.16.5 | Neu1 and Galns and Ctsa and Glb1 | -
HMR_7487 | H2O + keratan sulfate II (core 4-linked), degradation product 3 → H+ + keratan sulfate II (core 4-linked), degradation product 4 + sulfate | lysosome | 3.1.6.14 | Gns | -
HMR_7489 | 2 H2O + keratan sulfate II (core 4-linked), degradation product 4 → keratan sulfate II (core 2-linked), degradation product 5 + 2 N-acetylglucosamine | lysosome | 3.2.1.52 | Hexb or Hexa or Hexd | -
HMR_7488 | 3 H2O + keratan sulfate II (core 4-linked), degradation product 3 → H+ + keratan sulfate II (core 2-linked), degradation product 5 + 2 N-acetylglucosamine + sulfate | lysosome | 3.2.1.52 | Hexb or Hexa or Hexd | -

Genes: Fuca2, Fuca1, Aga, Engase, Neu1, Galns, Ctsa, Glb1, Gns, Hexb, Hexa, Hexd, Naga